Lipoprotein biosynthesis (diacylglyceryl transfer) in Paracoccus sigandri

Class: Protein modification. Proteins placed by automatic annotation (unreviewed entries).

Member: phosphatidylglycerol--prolipoprotein diacylglyceryl transferase (EC 2.5.1.145). Genes: lgt (D3P05_22115, A0A418ZTV7)
  L-cysteinyl-[prolipoprotein] + a 1,2-diacyl-sn-glycero-3-phospho-(1'-sn-glycerol) = an S-1,2-diacyl-sn-glyceryl-L-cysteinyl-[prolipoprotein] + sn-glycerol 1-phosphate + H(+) [RHEA:56712]
